One subsystem of EMBL GEMs Actinoplanes utahensis NRRL 12052, a genome-scale metabolic model of Actinoplanes utahensis NRRL 12052: 5 reactions and 4 genes.
The model file names no subsystems; reactions are grouped by the subsystem or pathway that their identifiers have in BiGG, VMH, KEGG or MetaCyc, so a group may be only a fragment of its pathway.

- 3 H2O + Beta-1,3/1,4-glucan (Barley, n=4, Glc beta1->3,4 Glc) → 4 D-Glucose in the cytosol. Glucan hydrolysis by beta-1,4- and beta-1,3 glucosidase, encoded by WP_043521627.1 or WP_043532974.1 or WP_083998490.1.
- 5 H2O + Beta-1,3/1,4-glucan (Barley, n=6, Glc beta1->3,4 Glc) → 6 D-Glucose in the cytosol. Glucan hydrolysis by beta-1,4- and beta-1,3 glucosidase, encoded by WP_043521627.1 or WP_043532974.1 or WP_083998490.1.
- 249 H2O + Beta-1,3/1,4-glucan (Barley, n=1500, Glc beta1->3,4 Glc) → 250 Beta-1,3/1,4-glucan (Barley, n=6, Glc beta1->3,4 Glc) in the extracellular space. Glucan hydrolysis by beta-1,4- and beta-1,3 glucosidase, encoded by WP_083998486.1.
- 309 H2O + Beta-1,3/1,4-glucan (Barley, n=1500, Glc beta1->3,4 Glc) → 180 Beta-1,3/1,4-glucan (Barley, n=4, Glc beta1->3,4 Glc) + 130 Beta-1,3/1,4-glucan (Barley, n=6, Glc beta1->3,4 Glc) in the extracellular space. Glucan hydrolysis by beta-1,4- and beta-1,3 glucosidase, encoded by WP_083998486.1.
- 374 H2O + Beta-1,3/1,4-glucan (Barley, n=1500, Glc beta1->3,4 Glc) → 375 Beta-1,3/1,4-glucan (Barley, n=4, Glc beta1->3,4 Glc) in the extracellular space. Glucan hydrolysis by beta-1,4- and beta-1,3 glucosidase, encoded by WP_083998486.1.

Genes: WP_043521627.1, WP_043532974.1, WP_083998490.1, WP_083998486.1

Subsystem: Glucan Metabolism